Glutamate metabolism in Lachnospiraceae nov ERR1022478
Subsystem of AGORA2 Lachnospiraceae nov ERR1022478, a genome-scale metabolic model of Lachnospiraceae nov ERR1022478, version 2.01. It holds 6 reactions and 11 genes.
Reactions are grouped by the subsystem they have in other AGORA2 strains.

reaction | equation | compartment | EC | gene rule | PMID
GLUR: glutamate racemase | D-Glutamate ⇌ L-glutamate | cytoplasm | 5.1.1.3 | ERR1022478.contigs.RAST.CDS.2079 | -
ABTAr: 4-aminobutyrate transaminase | 4-Aminobutanoate + 2-Oxoglutarate ⇌ L-glutamate + Succinic semialdehyde | cytoplasm | 2.6.1.19 | ERR1022478.contigs.RAST.CDS.1697 | -
GLNS: Glutamine Synthetase | ATP + L-glutamate + Ammonium → ADP + L-glutamine + H+ + phosphate | cytoplasm | 6.3.1.2 | ERR1022478.contigs.RAST.CDS.2747 or ERR1022478.contigs.RAST.CDS.2044 | -
GLUN: glutaminase | L-glutamine + H2O → L-glutamate + Ammonium | cytoplasm | 1.4.1.13, 1.4.7.1, 3.5.1.2, 3.5.1.38, 4.3.3.6, 6.3.4.2, 6.3.5.2, 6.3.5.4, 6.3.5.5 | ERR1022478.contigs.RAST.CDS.2726 | -
GLUDy: glutamate dehydrogenase (NADP) | L-glutamate + H2O + NADP+ ⇌ 2-Oxoglutarate + H+ + NADPH + Ammonium | cytoplasm | 1.4.1.4 | ERR1022478.contigs.RAST.CDS.2856 | -
GLUOX: L-Glutamate:NADP+ oxidoreductase (transaminating) | 2 L-glutamate + NADP+ ⇌ 2-Oxoglutarate + L-glutamine + H+ + NADPH | cytoplasm | 1.4.1.13 | (ERR1022478.contigs.RAST.CDS.1371 or ERR1022478.contigs.RAST.CDS.1772 or ERR1022478.contigs.RAST.CDS.1376) and (ERR1022478.contigs.RAST.CDS.1372 or ERR1022478.contigs.RAST.CDS.1490) | -